# Pag.A01G000314.2.v3.1
Organism: Populus alba x Populus glandulosa

Ligands in cell-cell communication lists:
- Pag.B19G001494.2.v3.1: listed by PlantPhoneDB; from orthologs